Pathway: Ubiquinone and other terpenoid-quinone biosynthesis - Penicillium rubens
KEGG pathway pcs00130
Organism: Penicillium rubens (Eukaryotes > Fungi > Ascomycetes > Eurotiomycetes)
Genes are placed on KEGG's reference pathway by orthology. The organism may not use every step.
Class: Metabolism > Metabolism of cofactors and vitamins

[Ubiquinone biosynthesis, eukaryotes, 4-hydroxybenzoate + polyprenyl-PP => ubiquinone (module M00128, complete in this genome)]
1) 4-Hydroxybenzoate + all-trans-Polyprenyl diphosphate => 4-Hydroxy-3-polyprenylbenzoate. all-trans-Polyprenyl diphosphate + 4-Hydroxybenzoate <=> 4-Hydroxy-3-polyprenylbenzoate + Diphosphate (R05000, EC 2.5.1.39). Catalysed by 4-hydroxybenzoate polyprenyltransferase: N7525_004099, N7525_008488.
2) 4-Hydroxy-3-polyprenylbenzoate => 3,4-Dihydroxy-5-polyprenylbenzoate. 4-Hydroxy-3-polyprenylbenzoate + 2 Reduced [2Fe-2S] ferredoxin + Oxygen + 2 H+ <=> 3,4-Dihydroxy-5-polyprenylbenzoate + 2 Oxidized [2Fe-2S] ferredoxin + H2O (R08770, EC 1.14.15.45). Catalysed by 4-hydroxy-3-polyprenylbenzoate 5-hydroxylase / 2-methoxy-6-polyprenylphenol 4-hydroxylase: N7525_005915.
3) 3,4-Dihydroxy-5-polyprenylbenzoate => 3-Methoxy-4-hydroxy-5-polyprenylbenzoate. 3,4-Dihydroxy-5-polyprenylbenzoate + S-Adenosyl-L-methionine <=> 3-Methoxy-4-hydroxy-5-polyprenylbenzoate + S-Adenosyl-L-homocysteine (R08771, EC 2.1.1.114). Catalysed by polyprenyldihydroxybenzoate methyltransferase / 3-demethylubiquinol 3-O-methyltransferase: N7525_005103.
4) 3-Methoxy-4-hydroxy-5-polyprenylbenzoate => 2-Polyprenyl-6-methoxyphenol. 3-Methoxy-4-hydroxy-5-polyprenylbenzoate <=> 2-Polyprenyl-6-methoxyphenol + CO2 (R08772, EC 4.1.1.130). Catalysed by 4-hydroxy-3-methoxy-5-polyprenylbenzoate decarboxylase: N7525_009193.
5) 2-Polyprenyl-6-methoxyphenol => 2-Methoxy-6-all-trans-polyprenyl-1,4-benzoquinol. 2-Polyprenyl-6-methoxyphenol + 2 Reduced [2Fe-2S] ferredoxin + Oxygen + 2 H+ <=> 2-Methoxy-6-all-trans-polyprenyl-1,4-benzoquinol + 2 Oxidized [2Fe-2S] ferredoxin + H2O (R13426, EC 1.14.15.46). Catalysed by 4-hydroxy-3-polyprenylbenzoate 5-hydroxylase / 2-methoxy-6-polyprenylphenol 4-hydroxylase: N7525_005915.
6) 2-Methoxy-6-all-trans-polyprenyl-1,4-benzoquinol => 5-Methoxy-2-methyl-3-(all-trans-polyprenyl)benzene-1,4-diol. S-Adenosyl-L-methionine + 2-Methoxy-6-all-trans-polyprenyl-1,4-benzoquinol <=> S-Adenosyl-L-homocysteine + 5-Methoxy-2-methyl-3-(all-trans-polyprenyl)benzene-1,4-diol (R09737, EC 2.1.1.201). Catalysed by 2-methoxy-6-polyprenyl-1,4-benzoquinol methylase: N7525_001695.
7) 5-Methoxy-2-methyl-3-(all-trans-polyprenyl)benzene-1,4-diol <=> 2-Polyprenyl-3-methyl-6-methoxy-1,4-benzoquinone. Reaction R13456. No gene is listed for this step.
8) 2-Polyprenyl-3-methyl-6-methoxy-1,4-benzoquinone => 2-Polyprenyl-3-methyl-5-hydroxy-6-methoxy-1,4-benzoquinone. 2-Polyprenyl-3-methyl-6-methoxy-1,4-benzoquinone + NADH + Oxygen <=> 2-Polyprenyl-3-methyl-5-hydroxy-6-methoxy-1,4-benzoquinone + NAD+ + H2O (R13408, EC 1.14.13.253). Catalysed by 3-demethoxyubiquinone 3-hydroxylase (NADH): N7525_008936.
9) 2-Polyprenyl-3-methyl-5-hydroxy-6-methoxy-1,4-benzoquinone <=> Ubiquinone. 2-Polyprenyl-3-methyl-5-hydroxy-6-methoxy-1,4-benzoquinone + S-Adenosyl-L-methionine <=> Ubiquinone + S-Adenosyl-L-homocysteine (R08781, EC 2.1.1.64). Catalysed by polyprenyldihydroxybenzoate methyltransferase / 3-demethylubiquinol 3-O-methyltransferase: N7525_005103.

[Further reactions]
  4-Hydroxy-3-polyprenylbenzoate => 2-Polyprenylphenol. 2-Polyprenylphenol + CO2 <=> 4-Hydroxy-3-polyprenylbenzoate (R04985, EC 4.1.1.98). Catalysed by flavin prenyltransferase: N7525_005877.
  5-Methoxy-2-methyl-3-(all-trans-polyprenyl)benzene-1,4-diol => 3-Demethylubiquinol. 5-Methoxy-2-methyl-3-(all-trans-polyprenyl)benzene-1,4-diol + Reduced acceptor + Oxygen <=> 3-Demethylubiquinol + Acceptor + H2O (R12067, EC 1.14.99.60). Catalysed by 3-demethoxyubiquinol 3-hydroxylase: N7525_008936.
  Phylloquinone => Phylloquinol. Phylloquinone + NADH + H+ <=> Phylloquinol + NAD+ (R03816, EC 1.6.5.2). Catalysed by NAD(P)H dehydrogenase (quinone): N7525_003881.
  Links 2-Polyprenyl-3-methyl-6-methoxy-1,4-benzoquinone and 2-Polyprenyl-3-methyl-5-hydroxy-6-methoxy-1,4-benzoquinone. 2-Polyprenyl-3-methyl-6-methoxy-1,4-benzoquinone + Reduced acceptor + Oxygen <=> 2-Polyprenyl-3-methyl-5-hydroxy-6-methoxy-1,4-benzoquinone + Acceptor + H2O (R08775, EC 1.14.13.-). Catalysed by 3-demethoxyubiquinol 3-hydroxylase: N7525_008936.
  Menaquinone => Menaquinol. Menaquinone + H+ + NADH <=> Menaquinol + NAD+ (R02964, EC 1.6.5.2). Catalysed by NAD(P)H dehydrogenase (quinone): N7525_003881.
  L-Tyrosine => 3-(4-Hydroxyphenyl)pyruvate. L-Tyrosine + 2-Oxoglutarate <=> 3-(4-Hydroxyphenyl)pyruvate + L-Glutamate (R00734, EC 2.6.1.5, 2.6.1.57). Catalysed by aromatic amino acid aminotransferase I / 2-aminoadipate transaminase: N7525_001399.
  3-(4-Hydroxyphenyl)pyruvate => Homogentisate. 3-(4-Hydroxyphenyl)pyruvate + Oxygen <=> Homogentisate + CO2 (R02521, EC 1.13.11.27). Catalysed by 4-hydroxyphenylpyruvate dioxygenase: N7525_001659, N7525_005523.
  4-Coumarate => p-Coumaroyl-CoA. ATP + 4-Coumarate + CoA <=> AMP + Diphosphate + p-Coumaroyl-CoA (R01616, EC 6.2.1.12). Catalysed by 4-coumarate--CoA ligase: N7525_002942, N7525_004338, N7525_006344.
  2-Hexaprenyl-3-methyl-5-hydroxy-6-methoxy-1,4-benzoquinone => Ubiquinone. 2-Hexaprenyl-3-methyl-5-hydroxy-6-methoxy-1,4-benzoquinone + S-Adenosyl-L-methionine <=> Ubiquinone-6 + S-Adenosyl-L-homocysteine (R02175, EC 2.1.1.64). Catalysed by polyprenyldihydroxybenzoate methyltransferase / 3-demethylubiquinol 3-O-methyltransferase: N7525_005103.
  S-Adenosyl-L-methionine + 3-Demethylubiquinone-9 <=> S-Adenosyl-L-homocysteine + Ubiquinone-9 (R07235, EC 2.1.1.64). Catalysed by polyprenyldihydroxybenzoate methyltransferase / 3-demethylubiquinol 3-O-methyltransferase: N7525_005103.
  2-Polyprenyl-6-methoxyphenol + Oxygen <=> 2-Polyprenyl-6-methoxy-1,4-benzoquinone + H2O (R08773, EC 1.14.13.-). Catalysed by 4-hydroxy-3-polyprenylbenzoate 5-hydroxylase / 2-methoxy-6-polyprenylphenol 4-hydroxylase: N7525_005915.
  2-Polyprenyl-6-methoxy-1,4-benzoquinone + S-Adenosyl-L-methionine <=> 2-Polyprenyl-3-methyl-6-methoxy-1,4-benzoquinone + S-Adenosyl-L-homocysteine (R08774). Catalysed by 2-methoxy-6-polyprenyl-1,4-benzoquinol methylase: N7525_001695.

[Modules complete in this genome]
  Ubiquinone biosynthesis, eukaryotes, 4-hydroxybenzoate + polyprenyl-PP => ubiquinone (M00128)
